Gluconeogenesis in Regulus satrapa

Class: Carbohydrate biosynthesis. Proteins placed by automatic annotation (unreviewed entries).

Member: phosphoenolpyruvate carboxykinase (GTP) (EC 4.1.1.32). Genes: Pck1 (REGSAT_R13384, A0A7K4XQF1)
  oxaloacetate + GTP = phosphoenolpyruvate + GDP + CO2 [RHEA:10388]
  L-seryl-[protein] + GTP = O-phospho-L-seryl-[protein] + GDP + H(+) [RHEA:64020]
Member: fructose-bisphosphatase (EC 3.1.3.11). Genes: Fbp1 (REGSAT_R06733, A0A7K4XEH9)
  beta-D-fructose 1,6-bisphosphate + H2O = beta-D-fructose 6-phosphate + phosphate [RHEA:11064]
Member: glucose-6-phosphatase (EC 3.1.3.9). Genes: G6pc2 (REGSAT_R05969, A0A7K4XAA4), G6pc (REGSAT_R00396, A0A7K4XW39)
  D-glucose 6-phosphate + H2O = D-glucose + phosphate [RHEA:16689]
Member: triose-phosphate isomerase (EC 5.3.1.1); methylglyoxal synthase (EC 4.2.3.3). Genes: Tpi1 (REGSAT_R01705, A0A7K4X386)
  D-glyceraldehyde 3-phosphate = dihydroxyacetone phosphate [RHEA:18585]
  dihydroxyacetone phosphate = methylglyoxal + phosphate [RHEA:17937]
